DNA damage response > DNA damage sensing and signalling > DNA damage checkpoint activation > 9-1-1 DNA damage sensor complex
Saccharum spontaneum, MapMan bin assignment (PLAZA 5.0)

Identifier: 14.1.3.2
Parent bin: DNA damage response > DNA damage sensing and signalling > DNA damage checkpoint activation
Child terms with annotated genes: DNA damage response > DNA damage sensing and signalling > DNA damage checkpoint activation > 9-1-1 DNA damage sensor complex > component RAD9 (5); DNA damage response > DNA damage sensing and signalling > DNA damage checkpoint activation > 9-1-1 DNA damage sensor complex > component RAD1-LIKE (2); DNA damage response > DNA damage sensing and signalling > DNA damage checkpoint activation > 9-1-1 DNA damage sensor complex > component HUS1 (3)

DNA damage response > DNA damage sensing and signalling > DNA damage checkpoint activation > 9-1-1 DNA damage sensor complex > component RAD9 (5):
Sspon.01G0009500-1A Sspon.01G0009500-2D Sspon.01G0009620-1A Sspon.01G0009620-1P Sspon.01G0009620-2D

DNA damage response > DNA damage sensing and signalling > DNA damage checkpoint activation > 9-1-1 DNA damage sensor complex > component RAD1-LIKE (2):
- Sspon.08G0016330-1A
- Sspon.08G0016330-2B

DNA damage response > DNA damage sensing and signalling > DNA damage checkpoint activation > 9-1-1 DNA damage sensor complex > component HUS1 (3):
Sspon.05G0024390-3D, Sspon.05G0024390-2C, Sspon.05G0024390-1B
